Glutamine biosynthesis in Schleiferilactobacillus harbinensis NSMJ42

Genome GCF_008694105.1 (Bacilli); 1 of 6 orthologous groups present.

- GlnA, Glutamine synthetase (COG0174; EC 6.3.1.2): FMM01_RS05650 (WP_027828448.1, 446 aa)
Not found in this genome: GdhA (COG0334), GltB1 (COG0067), GltB2 (COG0069), GltB3 (COG0070), GltD (COG0493)
